# Benzoate degradation - Flavobacterium bizetiae
KEGG pathway fbi00362
Organism: Flavobacterium bizetiae (Prokaryotes > Bacteria > Bacteroidota > Flavobacterium)
The steps and any description are KEGG's general ones. This genome's genes are matched to them by orthology.
Class: Metabolism > Xenobiotics biodegradation and metabolism

## Reactions
* Cyclohexane-1-carboxylate => trans-4-Hydroxycyclohexanecarboxylate. Cyclohexane-1-carboxylate + 2 Reduced ferredoxin + Oxygen + 2 H+ <=> trans-4-Hydroxycyclohexanecarboxylate + 2 Oxidized ferredoxin + H2O (R13327, EC 1.14.15.40). Catalysed by ferredoxin, 2Fe-2S: L0669_06790.
* 2-Hydroxymuconate <=> gamma-Oxalocrotonate (R03966, EC 5.3.2.6). Catalysed by 4-oxalocrotonate tautomerase: L0669_18155.
* 3-Oxoadipyl-CoA => Succinyl-CoA + Acetyl-CoA. Succinyl-CoA + Acetyl-CoA <=> CoA + 3-Oxoadipyl-CoA (R00829, EC 2.3.1.16). Catalysed by acetyl-CoA acyltransferase: L0669_21645.
* 3-Hydroxypimeloyl-CoA => 3-Oxopimeloyl-CoA. 3-Hydroxypimeloyl-CoA + NAD+ <=> 3-Oxopimeloyl-CoA + NADH + H+ (R05305, EC 1.1.1.35). Catalysed by 3-hydroxyacyl-CoA dehydrogenase: L0669_21635.
* 3-Oxopimeloyl-CoA => Glutaryl-CoA. 3-Oxopimeloyl-CoA + CoA <=> Glutaryl-CoA + Acetyl-CoA (R05586, EC 2.3.1.16). Catalysed by acetyl-CoA acyltransferase: L0669_21645.
* Glutaryl-CoA => Crotonoyl-CoA. Glutaryl-CoA + Electron-transferring flavoprotein <=> Crotonoyl-CoA + Reduced electron-transferring flavoprotein + CO2 (R02488, EC 1.3.8.6). Catalysed by glutaryl-CoA dehydrogenase: L0669_06585.
* (S)-3-Hydroxybutanoyl-CoA => Acetoacetyl-CoA. (S)-3-Hydroxybutanoyl-CoA + NADP+ <=> Acetoacetyl-CoA + NADPH + H+ (R01976, EC 1.1.1.157). Catalysed by 3-hydroxybutyryl-CoA dehydrogenase: L0669_14110.
* Acetoacetyl-CoA => Acetyl-CoA. 2 Acetyl-CoA <=> CoA + Acetoacetyl-CoA (R00238, EC 2.3.1.16, 2.3.1.9). Catalysed by acetyl-CoA C-acetyltransferase: L0669_14830, L0669_20740; acetyl-CoA acyltransferase: L0669_21645.
